Pathway: Nicotinate and nicotinamide metabolism - Rhizorhabdus dicambivorans
KEGG pathway rdi00760
Organism: Rhizorhabdus dicambivorans (Prokaryotes > Bacteria > Alphaproteobacteria > Rhizorhabdus)
Projected from a reference pathway through KEGG orthologs, so not all of it need apply to this organism.
Class: Metabolism > Metabolism of cofactors and vitamins

## NAD biosynthesis, aspartate => quinolinate => NAD (module M00115, complete in this genome)
(1) L-Aspartate => Iminoaspartate. L-Aspartate + Oxygen <=> Iminoaspartate + Hydrogen peroxide (R00481, EC 1.4.3.16). Catalysed by L-aspartate oxidase: CMV14_04845.
(2) Iminoaspartate => Quinolinate. Quinolinate + 2 H2O + Orthophosphate <=> Iminoaspartate + Glycerone phosphate (R04292, EC 2.5.1.72). Catalysed by quinolinate synthase: CMV14_16945.
(3) Quinolinate => Nicotinate D-ribonucleotide. Nicotinate D-ribonucleotide + Diphosphate + CO2 <=> Quinolinate + 5-Phospho-alpha-D-ribose 1-diphosphate (R03348, EC 2.4.2.19). Catalysed by nicotinate-nucleotide pyrophosphorylase (carboxylating): nadC (CMV14_16940).
(4) Nicotinate D-ribonucleotide <=> Deamino-NAD+. ATP + Nicotinate D-ribonucleotide <=> Diphosphate + Deamino-NAD+ (R03005, EC 2.7.7.18). Catalysed by nicotinate-nucleotide adenylyltransferase: CMV14_03395.
(5) Deamino-NAD+ => NAD+. ATP + Deamino-NAD+ + L-Glutamine + H2O <=> AMP + Diphosphate + NAD+ + L-Glutamate (R00257, EC 6.3.5.1). Catalysed by NAD+ synthase (glutamine-hydrolysing): CMV14_03150.

## Further reactions
  Succinate semialdehyde => Succinate. Succinate semialdehyde + NAD+ + H2O <=> Succinate + NADH + H+ (R00713, EC 1.2.1.16). Catalysed by succinate-semialdehyde dehydrogenase / glutarate-semialdehyde dehydrogenase: CMV14_07020, gabD (CMV14_14730), gabD (CMV14_19075).
  Succinate semialdehyde => Succinate. Succinate semialdehyde + NADP+ + H2O <=> Succinate + NADPH + H+ (R00714, EC 1.2.1.16, 1.2.1.79). Catalysed by succinate-semialdehyde dehydrogenase / glutarate-semialdehyde dehydrogenase: CMV14_07020, gabD.
  Nicotinate D-ribonucleotide => Nicotinate D-ribonucleoside. Nicotinate D-ribonucleotide + H2O <=> Nicotinate D-ribonucleoside + Orthophosphate (R03346, EC 3.1.3.5). Catalysed by 5'/3'-nucleotidase: CMV14_14205.
  Deamino-NAD+ => Nicotinate D-ribonucleotide. Deamino-NAD+ + H2O <=> AMP + Nicotinate D-ribonucleotide (R03004, EC 3.6.1.22, 3.6.1.9). Catalysed by NAD+ diphosphatase: CMV14_17075; nucleoside triphosphate diphosphatase: CMV14_13910.
  NAD+ => Nicotinamide D-ribonucleotide. NAD+ + H2O <=> AMP + Nicotinamide D-ribonucleotide (R00103, EC 3.6.1.22, 3.6.1.9). Catalysed by NAD+ diphosphatase: CMV14_17075; nucleoside triphosphate diphosphatase: CMV14_13910.
  Nicotinamide D-ribonucleotide <=> NAD+. ATP + Nicotinamide D-ribonucleotide <=> Diphosphate + NAD+ (R00137, EC 2.7.7.18). Catalysed by nicotinate-nucleotide adenylyltransferase: CMV14_03395.
  NAD+ => NADP+. ATP + NAD+ <=> ADP + NADP+ (R00104, EC 2.7.1.23). Catalysed by NAD+ kinase: CMV14_05405.
  NAD+ <=> NADP+. NADPH + NAD+ <=> NADP+ + NADH (R00112, EC 1.6.1.1). Catalysed by NAD(P) transhydrogenase: CMV14_11630.
  NAD+ => Nicotinamide. NAD+ + Histone N6-acetyl-L-lysine + H2O <=> Nicotinamide + Histone-L-lysine + O-Acetyl-ADP-ribose + H+ (R10633, EC 2.3.1.286). Catalysed by NAD-dependent protein deacetylase/lipoamidase: CMV14_11805.
  NAD+ => Nicotinamide. NAD+ + Protein N6-acetyl-L-lysine + H2O <=> Nicotinamide + Protein lysine + O-Acetyl-ADP-ribose + H+ (R10634, EC 2.3.1.286). Catalysed by NAD-dependent protein deacetylase/lipoamidase: CMV14_11805.
  NAD+ <=> NADP+. NADPH + NAD+ + H+ <=> NADP+ + NADH + H+ (R13176, EC 7.1.1.1). Catalysed by proton-translocating NAD(P)+ transhydrogenase subunit alpha: CMV14_17610, CMV14_17615; proton-translocating NAD(P)+ transhydrogenase subunit beta: CMV14_17605.
  Nicotinamide D-ribonucleotide => Nicotinate D-ribonucleotide. Nicotinamide D-ribonucleotide + H2O <=> Nicotinate D-ribonucleotide + Ammonia (R02322, EC 3.5.1.42). Catalysed by nicotinamide-nucleotide amidase: CMV14_13955, CMV14_21070, CMV14_23215.
  Nicotinamide D-ribonucleotide => Nicotinamide-beta-riboside. Nicotinamide D-ribonucleotide + H2O <=> Nicotinamide-beta-riboside + Orthophosphate (R02323, EC 3.1.3.5). Catalysed by 5'/3'-nucleotidase: CMV14_14205.

## Modules complete in this genome
  NAD biosynthesis, aspartate => quinolinate => NAD (M00115)
